Allograft rejection
Mus musculus pathway, WikiPathways WP2328
This pathway was inferred from Homo sapiens pathway WP2328.gpml (WP2328_r140863) with a 82.0% conversion rate.
Classified as: allograft rejection pathway; disease pathway; adaptive immune response pathway

This pathway illustrates molecular interactions involved in the fundamental adaptive immune response for allograft destruction. This pathway was adapted in large part from KEGG. In the initial step of this diagram, antigen presenting cells (APC's), either those from the donor (direct pathway) or from the recipient (indirect pathway) activate naive t cells leading to both CD8+ and CD4+ T cell maturation. CD8+ stimulated T cells lead to apoptosis of the allograft donor cells whereas CD4+ T cells differentiate into TH1, TH2, T17, and Treg cells. Activated TH1 produces TNFA and NO and damages donor graft cells by cytotoxicity. TH2 cell activates B cells. Activated B cells lead to plasma cell formation followed by IgG antibodies and the complement cascade pathway in acute antibody-mediated rejection (AMR) and chronic AMR with C3 being the therapeutic target. Exogenous treatment with YCF inhibits C3, thus preventing AMR. Eculizumab binds to C5 which prevent C5a production and the membrane attack complex.  C3a and C35 act as potent chemotactic factors, promoting the infiltration of pro-inflammatory cells. Belatacept inhibits CD80/86 binding to CD28. Corticosteroids inhibit pro-inflammatory cytokines. Corticosteroids contribute to immune suppression such as CTLA4 which inhibits T-cell activation.

Proteins on this pathway have targeted assays available via the CPTAC Assay Portal

Interactions (the order is not curated; it follows the arrows of the diagram):
1. hsa:3105 hsa:3106 hsa:3107 hsa:3133 hsa:3134 hsa:3135 hsa:652614 (HLA-B, HLA-G, HLA-F, HLA-C, H2-M10.5, HLA-A, BOLA class I histocompatibility antigen) leads to ko:K10784 ko:K10785 (TRBV, TRAV) (dashed line; PPrel;20;19; activation; -->)
2. hsa:3105 hsa:3106 hsa:3107 hsa:3133 hsa:3134 hsa:3135 hsa:652614 (H2-M10.5, HLA-G, HLA-F, HLA-B, HLA-C, HLA-A) leads to TCR [nucleus] (dashed line; PPrel;32;33; activation; -->)
3. Fasl leads to Fas (dashed line; PPrel;18;17; activation; -->)
4. Fas leads to Casp8
5. Casp8 leads to Casp3
6. hsa:941 hsa:942 (Cd80, Cd86) leads to Cd28 (dashed line; PPrel;35;36; activation; -->)
7. Abcb1b leads to Calcineurin Inhibitor Nephrotoxicity (dashed line)
8. Calcineurin Inhibitor Nephrotoxicity leads to Allograft Rejection (dashed line)
9. (Tacrolimus, Ciclosporin, Sirolimus) inhibits Il2
10. Cd40lg [nucleus] leads to Cd40 (dashed line; PPrel;38;37; activation; -->)
11. (HLA-DRB3, H2-Ea, H2-DMb1, H2-Eb2, HLA-DQA2, HLA-DPA1, H2-Ob, HLA-DRB4, H2-Oa, HLA-DQA1, H2-Ab1, Cd80, H2-DMa, HLA-DPB1) leads to TCR (dashed line; PPrel;10;11; activation; -->)
12. Cd80 leads to Cd28 [nucleus] (inhibited by Belatacept, Ctla4; dashed line; PPrel;28;29; activation; -->)
13. nucleus leads to nucleus
14. nucleus leads to (Fas, Casp8, Casp7, Casp3, Casp9) (with Prf1, Gzme)
15. (Fas, Casp8, Casp7, Casp3, Casp9) leads to Fibrosis (dashed line)
16. Fibrosis leads to Allograft Rejection
17. nucleus leads to cell
18. nucleus leads to Cd40 (with Ifng)
19. nucleus leads to TH1 cell
20. nucleus leads to nucleus (with (Il10, Il5, Il4))
21. nucleus leads to Stat1
22. cell leads to cell
23. (Daclizumab, Basiliximab) inhibits Il2ra [nucleus]
24. Fenofibrate leads to Ifng
25. (Gdnf, Pdgfra, Hars (Hars1), Bhmt2, Ccl19, Csnk2a2, Il21) leads to IgG1
26. Hc leads to Hc (inhibited by ECULIZUMAB)
27. Hc leads to (C9, C8b, C6, C7, C8a)
28. (C9, C8b, C6, C7, C8a) leads to MEMBRANE ATTACK COMPLEX ACTIVATION
29. MEMBRANE ATTACK COMPLEX ACTIVATION leads to nucleus
30. MEMBRANE ATTACK COMPLEX ACTIVATION leads to ATTACK ENDOTHELIAL CELLS
31. nucleus leads to Fibrosis (dashed line)
32. Cd55 inhibits C3 CONVERTASE
33. Y-CVF inhibits C3
34. C3 leads to C3
35. Cd40lg [nucleus] leads to Cd40 [nucleus] (dashed line; PPrel;38;37; activation; -->)
36. Cd55 inhibits C5 CONVERTASE
37. Tgfb1 leads to Foxp3
38. (Prednisone, Methylprednisolone) inhibits (Il1a, Il1b)
39. C4b leads to C4b
40. C4b leads to C3
41. Fenofibrate leads to Il17a

Also drawn, without a connecting line: hsa:3592 hsa:3593 (Il12b, Il12a); GNLY; Gzme [nucleus]; Prf1 [nucleus]; Casp7; Casp9; Tnf; Nitric oxide; Il2; C1qa; Bhmt2; C1qb; Il4; Cxcl9; Il5; Cell adhesion molecules (CAMs); Cxcl11; Il13; immunoglobulin heavy chain [nucleus]; Hars (Hars1); Gdnf; Il10; C2; Cxcr5; Vegfa; Il21; Csnk2a2; Vim; Il22b; Ccl19; Ifng; Prkcz; Tuba1b; Lrrk2; Gm13304 (Ccl21f); IL8; Pecr; Agtr1a; Mill2; Pdgfra; Gabpa; Col5a1

Genes and proteins (76): Gdnf, Hc, Ccl19, Vegfa, Mill2, Bhmt2, Lrrk2, Pecr, Pdgfra, Stat1, Il21, Cxcl11, Il2, Cxcr5, Hars1, Cxcl9, Cxcl13, Csnk2a2, C3, Tuba1b, Cxcl12, Ccl21f, Gabpa, Agtr1a, Il1a, C4b, Col5a1, Ifng, Vim, Abcb1b, Cd28, Il13, Il4, Il12b, Il10, Prf1, Foxp3, Il22b, H2-M10.5, Gzme, Tgfb1, Tnf, Il5, Il17a, Il12a, Cd40lg, Cd40, Fas, Fasl, Ctla4, C2, C9, C8b, C6, Cd55, C1qa, C1qb, C7, C8a, C1qc, Casp8, Casp7, Casp3, Casp9, Prkcz, Il2ra, Il1b, H2-Ea, H2-DMb1, H2-Eb2, H2-Ob, H2-Oa, H2-Ab1, Cd80, H2-DMa, Cd86

Metabolites: Nitric oxide (KEGG Compound C00533), Belatacept (CAS 706808-37-9), ECULIZUMAB (CAS 219685-50-4), Tacrolimus (CAS 104987-11-3), Ciclosporin (CAS 59865-13-3), Daclizumab (CAS 152923-56-3), Basiliximab (CAS 152923-56-3), Prednisone (CAS 53-03-2), Methylprednisolone (CAS 83-43-2), Sirolimus (CAS 53123-88-9), Fenofibrate (CAS 49562-28-9)

Diagram labels: Legend; Direct Donor APC; CD 8+ T cell; TT: Therapeutic Target (increase); TT: Therapeutic Target (decrease); Donor Cells; Non-Immune Phenomena; Donor Parenchymal Graft Cells; Apoptosis; Direct; Donor Cell Maturation; Naive T cell; TH1 cell; Macrophage; NEUTROPHILS/ MACRO/NK; CD 4+ T cell; Indirect; MHCII; Plasma cell; IgG Abs to; CHRONIC AMR REJECTION; ACUTE AMR REJECTION; C1 COMPLEX; Indirect Recipient APC; ALTERNATIVE COMPLEMENT PATHWAY; CLASSICAL COMPLEMENT PATHWAY; IgG3; B cell; TH2 cell; NON HLA Antibodies; Treg; peroxisome; TH17
Notes on components:
- Cd28: Original kegg element: gene;29;hsa:940
- Il12b: Original kegg element: gene;41;hsa:3592 hsa:3593
- HLA-B: Original kegg element: gene;20;hsa:3105 hsa:3106 hsa:3107 hsa:3133 hsa:3134 hsa:3135 hsa:652614
- TRBV: previously: ko:K10785 ; T-cell receptor beta chain V region
- Il10: Original kegg element: gene;31;hsa:3586
- Cell adhesion molecules (CAMs): Original kegg element: map;7;path:hsa04514
- HLA-G: Original kegg element: gene;20;hsa:3105 hsa:3106 hsa:3107 hsa:3133 hsa:3134 hsa:3135 hsa:652614
- HLA-F: Original kegg element: gene;20;hsa:3105 hsa:3106 hsa:3107 hsa:3133 hsa:3134 hsa:3135 hsa:652614
- Prf1: Original kegg element: gene;22;hsa:5551
- HLA-C: Original kegg element: gene;20;hsa:3105 hsa:3106 hsa:3107 hsa:3133 hsa:3134 hsa:3135 hsa:652614
- H2-M10.5: Original kegg element: gene;20;hsa:3105 hsa:3106 hsa:3107 hsa:3133 hsa:3134 hsa:3135 hsa:652614
- Gzme: Original kegg element: gene;21;hsa:3002
- Tnf: Original kegg element: gene;39;hsa:7124
- TRAV: Previously: ko:K10784 ; T cell receptor alpha chain V region
- Il5: Original kegg element: gene;27;hsa:3567
- Il4: Original kegg element: gene;26;hsa:3565
- Il12a: Original kegg element: gene;41;hsa:3592 hsa:3593
- Ifng: Original kegg element: gene;34;hsa:3458
- Cd40lg: Original kegg element: gene;38;hsa:959
- Cd40: Original kegg element: gene;37;hsa:958
- Fas: Original kegg element: gene;17;hsa:355
- HLA-A: Original kegg element: gene;20;hsa:3105 hsa:3106 hsa:3107 hsa:3133 hsa:3134 hsa:3135 hsa:652614
- Fasl: Original kegg element: gene;18;hsa:356
- BOLA class I histocompatibility antigen: Original kegg element: gene;20;hsa:3105 hsa:3106 hsa:3107 hsa:3133 hsa:3134 hsa:3135 hsa:652614
- immunoglobulin heavy chain: Previously: ko:K06856
- C1qa: update: C1QA HUMAN
- C1qc: update C1QC HUMAN
- HLA-DRB3: Original kegg element: gene;10;hsa:100133583 hsa:3108 hsa:3109 hsa:3111 hsa:3112 hsa:3113 hsa:3115 hsa:3117 hsa:3118 hsa:3119 hsa:3122 hsa:3123 hsa:3125 hsa:3126 hsa:3127
- H2-Ea: Original kegg element: gene;10;hsa:100133583 hsa:3108 hsa:3109 hsa:3111 hsa:3112 hsa:3113 hsa:3115 hsa:3117 hsa:3118 hsa:3119 hsa:3122 hsa:3123 hsa:3125 hsa:3126 hsa:3127
- H2-DMb1: Original kegg element: gene;10;hsa:100133583 hsa:3108 hsa:3109 hsa:3111 hsa:3112 hsa:3113 hsa:3115 hsa:3117 hsa:3118 hsa:3119 hsa:3122 hsa:3123 hsa:3125 hsa:3126 hsa:3127
- H2-Eb2: Original kegg element: gene;10;hsa:100133583 hsa:3108 hsa:3109 hsa:3111 hsa:3112 hsa:3113 hsa:3115 hsa:3117 hsa:3118 hsa:3119 hsa:3122 hsa:3123 hsa:3125 hsa:3126 hsa:3127
- HLA-DQA2: Original kegg element: gene;10;hsa:100133583 hsa:3108 hsa:3109 hsa:3111 hsa:3112 hsa:3113 hsa:3115 hsa:3117 hsa:3118 hsa:3119 hsa:3122 hsa:3123 hsa:3125 hsa:3126 hsa:3127
- HLA-DPA1: Original kegg element: gene;10;hsa:100133583 hsa:3108 hsa:3109 hsa:3111 hsa:3112 hsa:3113 hsa:3115 hsa:3117 hsa:3118 hsa:3119 hsa:3122 hsa:3123 hsa:3125 hsa:3126 hsa:3127
- H2-Ob: Original kegg element: gene;10;hsa:100133583 hsa:3108 hsa:3109 hsa:3111 hsa:3112 hsa:3113 hsa:3115 hsa:3117 hsa:3118 hsa:3119 hsa:3122 hsa:3123 hsa:3125 hsa:3126 hsa:3127
- HLA-DRB4: Original kegg element: gene;10;hsa:100133583 hsa:3108 hsa:3109 hsa:3111 hsa:3112 hsa:3113 hsa:3115 hsa:3117 hsa:3118 hsa:3119 hsa:3122 hsa:3123 hsa:3125 hsa:3126 hsa:3127
- H2-Oa: Original kegg element: gene;10;hsa:100133583 hsa:3108 hsa:3109 hsa:3111 hsa:3112 hsa:3113 hsa:3115 hsa:3117 hsa:3118 hsa:3119 hsa:3122 hsa:3123 hsa:3125 hsa:3126 hsa:3127
- HLA-DQA1: Original kegg element: gene;10;hsa:100133583 hsa:3108 hsa:3109 hsa:3111 hsa:3112 hsa:3113 hsa:3115 hsa:3117 hsa:3118 hsa:3119 hsa:3122 hsa:3123 hsa:3125 hsa:3126 hsa:3127
- H2-Ab1: Original kegg element: gene;10;hsa:100133583 hsa:3108 hsa:3109 hsa:3111 hsa:3112 hsa:3113 hsa:3115 hsa:3117 hsa:3118 hsa:3119 hsa:3122 hsa:3123 hsa:3125 hsa:3126 hsa:3127
- Cd80: Original kegg element: gene;28;hsa:941 hsa:942
- H2-DMa: Original kegg element: gene;10;hsa:100133583 hsa:3108 hsa:3109 hsa:3111 hsa:3112 hsa:3113 hsa:3115 hsa:3117 hsa:3118 hsa:3119 hsa:3122 hsa:3123 hsa:3125 hsa:3126 hsa:3127
- HLA-DPB1: Original kegg element: gene;10;hsa:100133583 hsa:3108 hsa:3109 hsa:3111 hsa:3112 hsa:3113 hsa:3115 hsa:3117 hsa:3118 hsa:3119 hsa:3122 hsa:3123 hsa:3125 hsa:3126 hsa:3127
- Cd28: Original kegg element: gene;36;hsa:940
- Cd80: Original kegg element: gene;35;hsa:941 hsa:942
- H2-M10.5: Original kegg element: gene;32;hsa:3105 hsa:3106 hsa:3107 hsa:3133 hsa:3134 hsa:3135 hsa:652614
- HLA-G: Original kegg element: gene;32;hsa:3105 hsa:3106 hsa:3107 hsa:3133 hsa:3134 hsa:3135 hsa:652614
- HLA-F: Original kegg element: gene;32;hsa:3105 hsa:3106 hsa:3107 hsa:3133 hsa:3134 hsa:3135 hsa:652614
- HLA-B: Original kegg element: gene;32;hsa:3105 hsa:3106 hsa:3107 hsa:3133 hsa:3134 hsa:3135 hsa:652614
- HLA-C: Original kegg element: gene;32;hsa:3105 hsa:3106 hsa:3107 hsa:3133 hsa:3134 hsa:3135 hsa:652614
- HLA-A: Original kegg element: gene;32;hsa:3105 hsa:3106 hsa:3107 hsa:3133 hsa:3134 hsa:3135 hsa:652614
- Cd86: Original kegg element: gene;35;hsa:941 hsa:942
Literature for components:
- Abcb1b: PMID 19857756
- Fenofibrate: PMID 23437201
References:
- Nankivell BJ et al. (2010) Rejection of the kidney allograft. N Engl J Med. PMID 20925547
- Satterwhite T et al. (2003) Increased expression of cytotoxic effector molecules: different interpretations for steroid-based and steroid-free immunosuppression. Pediatr Transplant. PMID 12581329
- Dragun D et al. (2012) Role of non-HLA antibodies in organ transplantation. Curr Opin Organ Transplant. PMID 22790079
- Stegall MD et al. (2012) The role of complement in antibody-mediated rejection in kidney transplantation. Nat Rev Nephrol. PMID 23026942
- Heeger PS et al. (2012) Transplant immunology for non-immunologist. Mt Sinai J Med. PMID 22678861
- Roedder S et al. (2013) Significance and suppression of redundant IL17 responses in acute allograft rejection by bioinformatics based drug repositioning of fenofibrate. PLoS One. PMID 23437201
- Zarkhin V et al. (2008) Characterization of intra-graft B cells during renal allograft rejection. Kidney Int. PMID 18547992
- Naesens M et al. (2009) Balancing efficacy and toxicity of kidney transplant immunosuppression. Transplant Proc. PMID 19857756
- Sigdel TK et al. (2012) Non-HLA antibodies to immunogenic epitopes predict the evolution of chronic renal allograft injury. J Am Soc Nephrol. PMID 22302197